Protein export - Priestia sp. MF3
KEGG pathway prie03060
Organism: Priestia sp. MF3 (Prokaryotes > Bacteria > Bacilli > Priestia)
Genes are placed on KEGG's reference pathway by orthology. The organism may not use every step.
Only part of this genome's gene assignments is listed here.
Class: Genetic Information Processing > Folding, sorting and degradation

Genes:
ffs (ACN5XJ_00120): signal recognition particle 4.5S RNA [K01983]
secE (ACN5XJ_00600): preprotein translocase subunit SecE [K03073]
secG (ACN5XJ_25135): preprotein translocase subunit SecG [K03075]
secY (ACN5XJ_00775): preprotein translocase subunit SecY [K03076]
lspA (ACN5XJ_21150): signal peptidase II [K03101; EC 3.4.23.36]
ftsY (ACN5XJ_20930): fused signal recognition particle receptor [K03110]
yajC (ACN5XJ_23065): preprotein translocase subunit YajC [K03210]
